A KEGG organism pathway
Organism: Geothrix sp. PMB-07 (Prokaryotes > Bacteria > Acidobacteriota > Geothrix)
Genes are placed on KEGG's reference pathway by orthology. The organism may not use every step.
Only part of this genome's gene assignments is listed here.

## Reaction sequence 1 (genes listed for only part of it)
1) L-Glutamate => L-Glutamyl-tRNA(Glu). tRNA(Glu) + L-Glutamate + ATP <=> L-Glutamyl-tRNA(Glu) + Diphosphate + AMP (R05578, EC 6.1.1.17). Catalysed by glutamyl-tRNA synthetase: gltX (Q9293_02645).
2) L-Glutamyl-tRNA(Glu) => (S)-4-Amino-5-oxopentanoate. Reaction R04109.
3) (S)-4-Amino-5-oxopentanoate => 5-Aminolevulinate. Reaction R02272.
4) 5-Aminolevulinate => Porphobilinogen. 2 5-Aminolevulinate <=> Porphobilinogen + 2 H2O (R00036, EC 4.2.1.24). Catalysed by porphobilinogen synthase: hemB (Q9293_07910).
5) Porphobilinogen => Hydroxymethylbilane. 4 Porphobilinogen + H2O <=> Hydroxymethylbilane + 4 Ammonia (R00084, EC 2.5.1.61). Catalysed by hydroxymethylbilane synthase: hemC (Q9293_07900).
6) Hydroxymethylbilane => Uroporphyrinogen III. Reaction R03165.
7) Uroporphyrinogen III => Coproporphyrinogen III. Uroporphyrinogen III <=> Coproporphyrinogen III + 4 CO2 (R03197, EC 4.1.1.37). Catalysed by uroporphyrinogen decarboxylase: hemE (Q9293_07920).
8) Coproporphyrinogen III => Protoporphyrinogen IX. Coproporphyrinogen III + 2 S-Adenosyl-L-methionine <=> Protoporphyrinogen IX + 2 CO2 + 2 L-Methionine + 2 5'-Deoxyadenosine (R06895, EC 1.3.98.3). Catalysed by oxygen-independent coproporphyrinogen III oxidase: hemN (Q9293_07925).
9) Protoporphyrinogen IX => Protoporphyrin. Reaction R03222 or R09489 or R12605.
10) Protoporphyrin => Heme. Protoporphyrin + Fe2+ <=> Heme + 2 H+ (R00310, EC 4.98.1.1). Catalysed by protoporphyrin/coproporphyrin ferrochelatase: hemH (Q9293_09540).

## Further reactions
Uroporphyrinogen III => Precorrin 2. 2 S-Adenosyl-L-methionine + Uroporphyrinogen III <=> 2 S-Adenosyl-L-homocysteine + Precorrin 2 (R03194, EC 2.1.1.107). Catalysed by uroporphyrin-III C-methyltransferase: cobA (Q9293_15865).
Coproporphyrin III => Fe-coproporphyrin III. Fe-coproporphyrin III + 2 H+ <=> Coproporphyrin III + Fe2+ (R11329, EC 4.99.1.9). Catalysed by protoporphyrin/coproporphyrin ferrochelatase: hemH.
Uroporphyrinogen I => Coproporphyrinogen I. Uroporphyrinogen I <=> Coproporphyrinogen I + 4 CO2 (R04972, EC 4.1.1.37). Catalysed by uroporphyrinogen decarboxylase: hemE.

Name of this pathway: Porphyrin metabolism - Geothrix sp. PMB-07
KEGG pathway gep00860
Class: Metabolism > Metabolism of cofactors and vitamins
